Pathway: ABC transporters - Alteromonas marina
KEGG pathway amab02010
Organism: Alteromonas marina (Prokaryotes > Bacteria > other Gammaproteobacteria > Alteromonas)
Genes are placed on KEGG's reference pathway by orthology. The organism may not use every step.
Only part of this genome's gene assignments is listed here.
Class: Environmental Information Processing > Membrane transport

[Interactions and regulation (reference wiring, genes placed by orthology)]
  Orthophosphate is linked to the complex of pstB + pstA + ACI7YQ_03175 [pstS] (relation type not given).
  Nitrate/Nitrite/Cyanate is linked to ACI7YQ_02980 [nrtC] (relation type not given).
  Capsular polysaccharide is linked to ACI7YQ_04385 [kpsT] (relation type not given).
  Sodium cation is linked to ACI7YQ_04295 [natA] (relation type not given).
  Fe3+ is linked to ACI7YQ_00810 [afuC] (relation type not given).
  Molybdate is linked to the complex of ACI7YQ_10950 [modC] + modB + modA (relation type not given).
  Lipopolysaccharide is linked to the complex of lptB + lptG + lptF (relation type not given).
  Heme is linked to the complex of ccmA + ccmB (relation type not given).
  Phospholipid is linked to the complex of mlaF + mlaE + mlaD (relation type not given).
  Vitamin B12 is linked to the complex of ACI7YQ_06425 [btuD] + ACI7YQ_06420 [btuC] (relation type not given).

[Genes]
  ACI7YQ_00810: ABC transporter ATP-binding protein [K02010; EC 7.2.2.7]
  ACI7YQ_10950: ATP-binding cassette domain-containing protein [K02017; EC 7.3.2.5]
  modB (ACI7YQ_10955): molybdate ABC transporter permease subunit [K02018]
  modA (ACI7YQ_10960): molybdate transport system substrate-binding protein [K02020]
  pstB (ACI7YQ_03890): (GenBank) phosphate ABC transporter ATP-binding protein PstB [K02036; EC 7.3.2.1]
  pstA (ACI7YQ_03885): phosphate transport system permease protein [K02038]
  ACI7YQ_03175: PstS family phosphate ABC transporter substrate-binding protein [K02040]
  mlaF (ACI7YQ_03585): phospholipid/cholesterol/gamma-HCH transport system ATP-binding protein [K02065]
  mlaE (ACI7YQ_03590): phospholipid/cholesterol/gamma-HCH transport system permease protein [K02066]
  mlaD (ACI7YQ_03595): phospholipid/cholesterol/gamma-HCH transport system substrate-binding protein [K02067]
  ccmA (ACI7YQ_04315): (GenBank) cytochrome c biogenesis heme-transporting ATPase CcmA [K02193; EC 7.6.2.5]
  ccmB (ACI7YQ_04320): heme exporter protein B [K02194]
  ccmD (ACI7YQ_04330): heme exporter protein D [K02196]
  ACI7YQ_06420: FecCD family ABC transporter permease [K06073]
  ACI7YQ_06425: ATP-binding cassette domain-containing protein [K06074; EC 7.6.2.8]
  lptB (ACI7YQ_03555): (GenBank) LPS export ABC transporter ATP-binding protein [K06861; EC 7.5.2.5]
  lptF (ACI7YQ_15385): lipopolysaccharide export system permease protein [K07091]
  ACI7YQ_04385: ABC transporter ATP-binding protein [K09689; EC 7.6.2.12]
  ACI7YQ_04295: ATP-binding cassette domain-containing protein [K09697; EC 7.2.2.4]
  ftsX (ACI7YQ_17345): cell division transport system permease protein [K09811]
  ftsE (ACI7YQ_17350): cell division transport system ATP-binding protein [K09812]
  msbA (ACI7YQ_09160): (GenBank) lipid A export permease/ATP-binding protein MsbA [K11085; EC 7.5.2.6]
  lptG (ACI7YQ_15390): lipopolysaccharide export system permease protein [K11720]
  ACI7YQ_02980: ABC transporter ATP-binding protein [K15578; EC 7.3.2.4]
  ACI7YQ_06465: ABCB family ABC transporter ATP-binding protein/permease [K24821]
